Organism: Amborella trichopoda
Source: MapMan bin assignment (PLAZA 5.0)

Component (1):
ATR0026G056

Component (2):
ATR0665G008, ATR0665G504

Component (1):
ATR0712G104

MapMan bin: Chromatin organisation > DNA methylation > RNA-independent DNA methylation > ASI1-AIPP1-EDM2 chromatin silencing regulator complex
Identifier: 12.5.2.5
Parent bin: Chromatin organisation > DNA methylation > RNA-independent DNA methylation
Child terms with annotated genes: Chromatin organisation > DNA methylation > RNA-independent DNA methylation > ASI1-AIPP1-EDM2 chromatin silencing regulator complex > component ASI1/IBM2 (1); Chromatin organisation > DNA methylation > RNA-independent DNA methylation > ASI1-AIPP1-EDM2 chromatin silencing regulator complex > component AIPP1/EDM3 (2); Chromatin organisation > DNA methylation > RNA-independent DNA methylation > ASI1-AIPP1-EDM2 chromatin silencing regulator complex > component EDM2 (1)
